MapMan bin: Cell division > meiotic recombination > meiotic crossover > class I interference-sensitive crossover pathway > MutL-gamma endonuclease heterodimer > component MLH3
Species: Solanum lycopersicum
Database: MapMan bin assignment (MapMan store resource 539)
Identifier: 13.3.5.1.2.2
Parent bin: Cell division > meiotic recombination > meiotic crossover > class I interference-sensitive crossover pathway > MutL-gamma endonuclease heterodimer

Genes assigned to this bin (1):
- LOC101258812 (DNA mismatch repair protein MLH3)
